EMBL GEMs Treponema berlinense ATCC BAA 909: Methionine Metabolism
Organism: Treponema berlinense ATCC BAA 909
10 reactions and 6 genes.
The model file names no subsystems; reactions are grouped by the subsystem or pathway that their identifiers have in BiGG, VMH, KEGG or MetaCyc, so a group may be only a fragment of its pathway.

1. Adenosylhomocysteinase (AHCi), EC 3.3.1.1
   S-Adenosyl-L-homocysteine + H2O ⇌ Adenosine + L-Homocysteine  (cytosol)

2. Methionine synthase (METS), EC 2.1.1.13
   5-Methyltetrahydrofolate + L-Homocysteine → H+ + L-Methionine + 5,6,7,8-Tetrahydrofolate  (cytosol)
   Genes: B5D47_RS06660 [WP_078931062_1]

3. Methionine adenosyltransferase (METAT), EC 2.5.1.6
   ATP + H2O + L-Methionine → S-Adenosyl-L-methionine + Phosphate + Diphosphate  (cytosol)
   Genes: metK [WP_078931528_1]

4. S-adenosylhomocysteine nucleosidase (AHCYSNS), EC 3.2.2.9
   S-Adenosyl-L-homocysteine + H2O → Adenine + S-Ribosyl-L-homocysteine  (cytosol)
   Genes: B5D47_RS06015 [WP_078930936_1]

5. S-ribosylhomocysteine cleavage enzyme (RHCCE), EC 4.4.1.21
   S-Ribosyl-L-homocysteine → 4,5-dihydroxy-2,3-pentanedione + L-Homocysteine  (cytosol)
   Genes: B5D47_RS06020 [WP_078930937_1]

6. 4,5-dihydroxy-2,3-pentanedione cyclization (spontaneous) (DHPTDCs)
   4,5-dihydroxy-2,3-pentanedione → H2O + 4-hydroxy-5-methyl-3(2H)-furanone  (cytosol)
   Genes: none (spontaneous)

7. Homoserine O trans acetylase (HSERTA), EC 2.3.1.31
   Acetyl-CoA + L-Homoserine ⇌ CoA + O Acetyl L homoserine  (cytosol)
   Genes: metA [WP_078930735_1]

8. O acetylhomoserine  thiol  lyase (AHSERL2), EC 2.5.1.49
   Hydrogen sulfide + O Acetyl L homoserine → Acetate + H+ + L-Homocysteine  (cytosol)
   Genes: B5D47_RS10800 [WP_078931851_1]

9. Homoserine O-succinyltransferase (HSST), EC 2.3.1.46
   L-Homoserine + Succinyl-CoA → CoA + O-Succinyl-L-homoserine  (cytosol)
   Genes: metA [WP_078930735_1]

10. O-succinylhomoserine lyase (H2S) (SHSL2r), EC 2.5.1.48
   Hydrogen sulfide + O-Succinyl-L-homoserine → H+ + L-Homocysteine + Succinate  (cytosol)